Organism: Fragaria vesca
Source: MapMan bin assignment (PLAZA 5.0)

Subgroup 1 (1):
FvH4_5g30480

Subgroup 2 (1):
FvH4_4g10580

Chaperone (2):
FvH4_2g07220, FvH4_6g20620

Co-chaperone (1):
FvH4_2g34630

Diphthine methyl ester synthase (1):
FvH4_2g38650

Synthetase (1):
FvH4_6g01810

Diphthine amidation accessory (1):
FvH4_5g05540

MapMan bin: Protein biosynthesis > translation elongation > eEF2 mRNA-translocation factor activity > regulatory eEF2 diphthamide-modification
Identifier: 17.5.2.2
Parent bin: Protein biosynthesis > translation elongation > eEF2 mRNA-translocation factor activity
Child terms with annotated genes: Protein biosynthesis > translation elongation > eEF2 mRNA-translocation factor activity > regulatory eEF2 diphthamide-modification > diphthamide biosynthesis protein (DPH1) (1); Protein biosynthesis > translation elongation > eEF2 mRNA-translocation factor activity > regulatory eEF2 diphthamide-modification > diphthamide biosynthesis protein (DPH2) (1); Protein biosynthesis > translation elongation > eEF2 mRNA-translocation factor activity > regulatory eEF2 diphthamide-modification > diphthamide biosynthesis chaperone (DPH3) (2); Protein biosynthesis > translation elongation > eEF2 mRNA-translocation factor activity > regulatory eEF2 diphthamide-modification > diphthamide biosynthesis co-chaperone (DPH4) (1); Protein biosynthesis > translation elongation > eEF2 mRNA-translocation factor activity > regulatory eEF2 diphthamide-modification > diphthine methyl ester synthase (DPH5) (1); Protein biosynthesis > translation elongation > eEF2 mRNA-translocation factor activity > regulatory eEF2 diphthamide-modification > diphthamide synthetase (DPH6) (1); Protein biosynthesis > translation elongation > eEF2 mRNA-translocation factor activity > regulatory eEF2 diphthamide-modification > diphthine amidation accessory protein (DPH7) (1)
